Carbohydrate-active enzymes of one genome, by CAZy family (locus or protein name [GenBank protein]).
Glycoside Hydrolases (GH) in 40 proteins; GlycosylTransferases (GT) in 56 proteins; Carbohydrate Esterases (CE) in 18 proteins; Carbohydrate-Binding Modules (CBM) in 5 proteins

GH3
  BJP76_22105 [QNR39040.1]
  BJP76_22455 [QNR39104.1]
GH5
  BJP76_09220 [QNR39470.2]
  BJP76_01345 [QNR35415.1]
GH6
  BJP76_01320 [QNR35410.1]
GH13
  BJP76_11195 [QNR37124.1]
  BJP76_13125 [QNR37464.1]
  BJP76_06805 [QNR36362.2]
  BJP76_07595 [QNR36499.1]
  BJP76_22935 [QNR39745.1]
GH15
  BJP76_12575 [QNR37364.1]
  BJP76_07985 [QNR36566.1]
GH16
  BJP76_21745 [QNR38974.1]
  BJP76_10855 [QNR37063.1]
GH38
  BJP76_20045 [QNR38675.1]
GH57
  BJP76_16380 [QNR38030.1]
GH65
  BJP76_19145 [QNR38518.1]
GH76
  BJP76_21415 [QNR38920.1]
GH77
  BJP76_11645 [QNR37206.1]
GH92
  BJP76_20285 [QNR38717.1]
GH172
  BJP76_01585 [QNR35459.1]
GH176
  BJP76_04315 [QNR35934.1]
GH178
  BJP76_10840 [QNR37061.1]
GH183
  BJP76_04370 [QNR39379.2]
  BJP76_01740 [QNR35485.1]
  BJP76_01335 [QNR35413.1]
GHnc
  BJP76_05060 [QNR36059.1]
  BJP76_11095 [QNR37105.1]
  BJP76_07335 [QNR36457.1]
  BJP76_02955 [QNR35696.2]
  BJP76_07695 [QNR36516.1]
  BJP76_05140 [QNR36073.1]
  BJP76_23415 (fragment) [QNR39280.1]
  BJP76_06145 [QNR36255.1]
  BJP76_10825 [QNR37058.1]
  BJP76_16095 (fragment) [QNR39622.2]
GT1
  BJP76_15120 [QNR39600.1]
  BJP76_13410 [QNR37511.1]
  BJP76_13375 [QNR37507.1]
  BJP76_10790 [QNR37051.1]
  BJP76_04975 (fragment) [QNR36042.1]
  BJP76_04980 (fragment) [QNR36043.1]
  BJP76_15255 [QNR37832.1]
  BJP76_17325 [QNR38191.1]
GT2
  BJP76_10090 [QNR36928.1]
  BJP76_17755 [QNR38269.1]
  BJP76_13325 [QNR37498.1]
  BJP76_00975 [QNR35350.1]
  BJP76_01110 [QNR35376.1]
  BJP76_19850 [QNR38640.1]
  BJP76_13360 [QNR37504.1]
  BJP76_02195 [QNR35559.1]
  BJP76_20535 [QNR38762.1]
  BJP76_17770 [QNR38272.1]
  BJP76_18580 [QNR38412.1]
GT4
  BJP76_22220 [QNR39061.1]
  BJP76_20815 [QNR38811.1]
  BJP76_14450 [QNR37692.1]
  BJP76_06080 [QNR36244.1]
  BJP76_10830 [QNR37059.1]
  BJP76_17750 [QNR38268.1]
  BJP76_20440 [QNR38744.1]
  BJP76_04310 [QNR35933.1]
  BJP76_16385 [QNR38031.1]
  BJP76_08845 [QNR36717.1]
  BJP76_04950 [QNR36038.1]
  BJP76_09440 [QNR36822.1]
  BJP76_04990 [QNR36045.1]
  BJP76_17665 [QNR39652.1]
GT9
  BJP76_17795 [QNR39654.1]
  BJP76_17775 [QNR39653.1]
GT20
  BJP76_02890 [QNR35686.1]
GT28
  BJP76_09585 [QNR36847.1]
GT35
  BJP76_06810 [QNR36363.1]
GT39
  BJP76_04895 [QNR36028.1]
GT51
  BJP76_01990 [QNR35529.1]
  BJP76_00340 [QNR35234.1]
GT53
  BJP76_01070 [QNR35368.1]
  BJP76_01050 [QNR35364.1]
  BJP76_01045 [QNR35363.1]
GT81
  BJP76_06065 [QNR36241.1]
GT83
  BJP76_21740 [QNR38973.1]
  BJP76_12780 [QNR37400.1]
GT85
  BJP76_01075 [QNR35369.1]
GT87
  BJP76_05795 (PimE) [QNR36194.1]
  BJP76_09475 [QNR36827.1]
GT89
  BJP76_00990 [QNR35353.2]
GT119
  BJP76_09580 [QNR36846.1]
  BJP76_00110 [QNR35193.1]
GTnc
  BJP76_04985 [QNR36044.1]
  BJP76_17745 [QNR38267.1]
  BJP76_24460 [XAN61056.1]
CE1
  BJP76_01000 [QNR39316.1]
  BJP76_22920 [QNR39191.1]
  BJP76_11085 [QNR37103.1]
  BJP76_00995 [QNR35354.1]
CE4
  BJP76_05420 [QNR36126.1]
CE5
  BJP76_11765 [QNR37229.1]
  BJP76_01610 [QNR35463.1]
  BJP76_10760 [QNR37045.1]
  BJP76_19445 [QNR38569.1]
  BJP76_19450 [QNR38570.1]
  BJP76_08960 [QNR36739.1]
  BJP76_10850 [QNR39510.1]
  BJP76_23095 [QNR39222.1]
  BJP76_18830 [QNR39674.1]
  BJP76_24660 [XAN61088.1]
CE9
  BJP76_18945 [QNR38480.1]
CE14
  BJP76_05360 [QNR36115.1]
  BJP76_05850 [QNR39404.1]
CBM2
  BJP76_10615 [QNR37017.1]
CBM48+GH13
  BJP76_13120 [QNR37463.1]
  BJP76_13130 [QNR37465.1]
  BJP76_17840 [QNR38284.1]
  BJP76_06800 [QNR36361.1]

The entry described above is Mycobacterium avium subsp. hominissuis OCU889s_P11_4s.